RNA processing > organelle machinery > pre-RNA splicing > plastidial RNA splicing > maturase (MatK)
Manihot esculenta, MapMan bin assignment (MapMan store resource 540)

Identifier: 16.6.1.1.7
Parent bin: RNA processing > organelle machinery > pre-RNA splicing > plastidial RNA splicing

Genes assigned to this bin (2):
- manes.s113500
- matK (maturase K)
